5-phospho-alpha-D-ribose 1-diphosphate biosynthesis in Mycolicibacterium mucogenicum DSM 44124

Class: Metabolic intermediate biosynthesis. Proteins placed by automatic annotation (unreviewed entries).

Sub-pathway: 5-phospho-alpha-D-ribose 1-diphosphate from D-ribose 5-phosphate (route I)
Step 1 of 1: ribose-phosphate diphosphokinase (EC 2.7.6.1). Genes: prs (C1S78_004715, A0A8E4R9G7)
  D-ribose 5-phosphate + ATP = 5-phospho-alpha-D-ribose 1-diphosphate + AMP + H(+) [RHEA:15609]
